Rhodobacter sphaeroides 2.4.1: enzymatic reactions outside pathways, EC 1.1

Source: GCF_000012905Cyc

Reactions:
- GDP-β-L-fucose + NADP+ <=> GDP-4-dehydro-α-D-rhamnose + NADPH + H+ (EC 1.1.1.271; 1.1.1.271-RXN)
   enzyme: nucleotide di-P-sugar epimerase or dehydratase, encoded by wcaG (RSP_4108)
- D-glycerate + NAD+ <=> H+ + hydroxypyruvate + NADH (EC 1.1.1.29; GLYCERATE-DEHYDROGENASE-RXN)
   enzyme: putative hydroxypyruvate reductase/glycerate kinase, encoded by RSP_3071
- ubiquinone-6 + sn-glycerol 3-phosphate [in] => ubiquinol-6 + glycerone phosphate [in] (EC 1.1.5.3; RXN0-5258-Yeast)
   enzyme: putative FAD-dependent glycerol-3-phosphate dehydrogenase protein, encoded by RSP_3563
   enzyme: homodimeric glycerol 3-phosphate dehydrogenase (quinone), encoded by glpD (RSP_2670)
- dioxygen + an (S)-2-hydroxycarboxylate => hydrogen peroxide + a 2-oxo carboxylate (EC 1.1.3.15; S-2-HYDROXY-ACID-OXIDASE-RXN)
   enzyme: putative glycolate oxidase subunit protein, encoded by glcD (RSP_1020)
- NAD+ + D-mannitol => keto-D-fructose + NADH + H+ (EC 1.1.1.67; MANNITOL-2-DEHYDROGENASE-RXN)
   enzyme: Mannitol dehydrogenase, encoded by mtlK (RSP_0096)
- (S)-lactate + 2 oxidized c-type cytochrome <=> pyruvate + 2 reduced c-type cytochrome + 2 H+ (EC 1.1.2.3; L-LACTATE-DEHYDROGENASE-CYTOCHROME-RXN)
   enzyme: Lactate dehydrogenase, encoded by lctB (RSP_0829)
- (R)-lactate + 2 oxidized c-type cytochrome <=> pyruvate + 2 reduced c-type cytochrome + 2 H+ (EC 1.1.2.4; D-LACTATE-DEHYDROGENASE-CYTOCHROME-RXN)
   enzyme: FAD/FMN-containing dehydrogenase, encoded by RSP_0177
   enzyme: putative D-lactate dehydrogenase (cytochrome), FAD/FMN-containing oxidoreductase, encoded by RSP_2120
- 2-keto-D-gluconate + NADP+ <=> H+ + NADPH + 2,5-didehydro-D-gluconate (EC 1.1.1.274; 1.1.1.274-RXN)
   enzyme: oxidoreductase, Chromogranin/secretogranin, encoded by RSP_2314
- ethylene glycol + 2 oxidized cytochrome c550 => glycolaldehyde + 2 reduced cytochrome c550 + 2 H+ (EC 1.1.2.8; RXN1G01-41)
   enzyme: putative pqq dehydrogenase protein, encoded by xoxF (RSP_2578)
- 2-deoxygluconate + NAD+ => 3-dehydro-2-deoxy-D-gluconate + NADH + H+ (EC 1.1.1.125; KDUD-RXN)
   enzyme: 2-deoxy-D-gluconate 3-dehydrogenase, encoded by RSP_0481
- glyoxylate + NADPH + H+ => glycolate + NADP+ (EC 1.1.1.79; GLYOXYLATE-REDUCTASE-NADP+-RXN)
   enzyme: 2-hydroxyacid dehydrogenase, encoded by RSP_3442
- meso-tartrate + NAD+ <=> H+ + 2-hydroxy-3-oxosuccinate + NADH (EC 1.1.1.93; RXN-8643)
   enzyme: putative Isocitrate/isopropylmalate dehydrogenase / tartrate dehydrogenase ttuC, encoded by RSP_3388
   enzyme: tartrate dehydrogenase, encoded by RSP_4031
   enzyme: Isocitrate/isopropylmalate dehydrogenase / tartrate dehydrogenase, encoded by RSP_3389
- butan-1-ol + 2 oxidized cytochrome c550 => 1-butanal + 2 reduced cytochrome c550 + 2 H+ (EC 1.1.2.8; RXN1G01-42)
   enzyme: putative pqq dehydrogenase protein, encoded by xoxF (RSP_2578)
- D-glucopyranose + an oxidized electron carrier <=> D-glucono-1,5-lactone + a reduced two electron carrier (EC 1.1.99.35; RXN-11334)
   enzyme: putative Glucose/sorbosone dehydrogenase, encoded by RSP_2740
- chenodeoxycholate + NAD+ <=> 7-oxolithocholate + NADH + H+ (EC 1.1.1.159; RXN-16033)
   enzyme: putative oxidoreductase; Short-chain dehydrogenase/reductase SDR, encoded by RSP_0684
- glycolate + NAD+ <=> H+ + NADH + glyoxylate (EC 1.1.1.26; GLYCOLATE-REDUCTASE-RXN)
   enzyme: 2-hydroxyacid dehydrogenase, encoded by RSP_2313
- L-threonine + NAD+ => aminoacetone + CO2 + NADH (EC 1.1.1.103; RXN-14249)
   enzyme: L-threonine 3-dehydrogenase, encoded by tdh (RSP_2377)
- a primary alcohol + 2 oxidized cytochrome c550 => an aldehyde + 2 reduced cytochrome c550 + 2 H+ (EC 1.1.2.8; RXN-11333)
   enzyme: putative pqq dehydrogenase protein, encoded by xoxF (RSP_2578)
- (R)-lactate + an oxidized electron carrier => pyruvate + a reduced two electron carrier (EC 1.1.99.6; D-2-HYDROXY-ACID-DEHYDROGENASE-RXN)
   enzyme: D-isomer specific 2-hydroxyacid dehydrogenase, encoded by RSP_3366
- (R)-2-hydroxyglutarate + NAD+ <=> 2-oxoglutarate + NADH + H+ (EC 1.1.1.399; KETOGLUTREDUCT-RXN)
   enzyme: D-isomer specific 2-hydroxyacid dehydrogenase, NAD binding subunit, encoded by serA (RSP_3407)
- NAD+ + L-tartrate <=> H+ + NADH + 2-hydroxy-3-oxosuccinate (EC 1.1.1.93; TARTRATE-DEHYDROGENASE-RXN)
   enzyme: Isocitrate/isopropylmalate dehydrogenase / tartrate dehydrogenase, encoded by RSP_3389
   enzyme: putative Isocitrate/isopropylmalate dehydrogenase / tartrate dehydrogenase ttuC, encoded by RSP_3388
   enzyme: tartrate dehydrogenase, encoded by RSP_4031
- L-iditol + NAD+ <=> keto-L-sorbose + NADH + H+ (EC 1.1.1.14; L-IDITOL-2-DEHYDROGENASE-RXN)
   enzyme: sorbitol dehydrogenase, encoded by smoS (RSP_0095)
- (R)-3-hydroxybutanoate + NAD+ <=> acetoacetate + NADH + H+ (EC 1.1.1.30; 3-HYDROXYBUTYRATE-DEHYDROGENASE-RXN)
   enzyme: D-beta-hydroxybutyrate dehydrogenase, encoded by RSP_2857
- glycolate + dioxygen => glyoxylate + hydrogen peroxide (EC 1.1.3.15; RXN-969)
   enzyme: putative glycolate oxidase subunit protein, encoded by glcD (RSP_1020)
- an electron-transfer quinone + choline [in] => an electron-transfer quinol + betaine aldehyde [in] (EC 1.1.99.1; RXN0-7230)
   enzyme: choline dehydrogenase, encoded by betA (RSP_2184)
- D-glycerate + NADP+ <=> H+ + hydroxypyruvate + NADPH (EC 1.1.1; RXN0-300)
   enzyme: putative hydroxypyruvate reductase/glycerate kinase, encoded by RSP_3071
- a uridine in tRNA + NADPH + H+ => a 5,6-dihydrouridine in tRNA + NADP+ (EC 1.1.1; RXN0-1281)
   enzyme: tRNA-Dihydrouridine synthase, encoded by RSP_1926
   enzyme: tRNA-dihydrouridine synthase, nifR3, encoded by nifR3 (RSP_2836)
- (S)-malate + NADP+ <=> H+ + NADPH + oxaloacetate (EC 1.1.1.82; MALATE-DEHYDROGENASE-NADP+-RXN)
   enzyme: phosphate acetyltransferase, encoded by RSP_1593, RSP_1217
- D-gluconate + NADP+ <=> 2-keto-D-gluconate + NADPH + H+ (EC 1.1.1.215; 1.1.1.215-RXN)
   enzyme: D-isomer specific 2-hydroxyacid dehydrogenase, encoded by RSP_3366
- sn-glycerol 3-phosphate + ubiquinone-8 => ubiquinol-8 + glycerone phosphate (EC 1.1.5.3; GLYC3PDEHYDROG-RXN)
   enzyme: putative FAD-dependent glycerol-3-phosphate dehydrogenase protein, encoded by RSP_3563
   enzyme: homodimeric glycerol 3-phosphate dehydrogenase (quinone), encoded by glpD (RSP_2670)
- cholate + NAD+ => H+ + NADH + 3α,12α-dihydroxy-7-oxo-5β-cholan-24-oate (EC 1.1.1.159; 7-ALPHA-HYDROXYSTEROID-DEH-RXN)
   enzyme: putative oxidoreductase; Short-chain dehydrogenase/reductase SDR, encoded by RSP_0684
- D-glycerate + NAD(P)+ <=> hydroxypyruvate + NAD(P)H + H+ (EC 1.1.1.81; HYDROXYPYRUVATE-REDUCTASE-RXN)
   enzyme: 2-hydroxyacid dehydrogenase, encoded by RSP_3442
   enzyme: putative hydroxypyruvate reductase/glycerate kinase, encoded by RSP_3071
- (S)-2-hydroxyglutarate + NAD+ <=> 2-oxoglutarate + NADH + H+ (EC 1.1.1.399; RXN-16701)
   enzyme: D-isomer specific 2-hydroxyacid dehydrogenase, NAD binding subunit, encoded by serA (RSP_3407)
- a (2S,3R)-aldopyranose + NAD+ <=> a (2S,3R)-aldono-1,5-lactone + NADH + H+ (EC 1.1.1.122; D-THREO-ALDOSE-1-DEHYDROGENASE-RXN)
   enzyme: D-threo-aldose 1-dehydrogenase, encoded by RSP_0351
- an aldehyde + NADPH + H+ => an alcohol + NADP+ (EC 1.1.1.2; ALCOHOL-DEHYDROGENASE-NADPORNOP+-RXN)
   enzyme: Zinc-containing alcohol dehydrogenase, encoded by adh (RSP_1824), tdh (RSP_4033)
   enzyme: Putative Zinc-containing alcohol dehydrogenase, encoded by RSP_2799
- histidinol + 2 NAD+ + H2O => L-histidine + 2 NADH + 3 H+ (EC 1.1.1.23; RXN-8001)
   enzyme: histidinol dehydrogenase, encoded by hisD1 (RSP_0632), hisD (RSP_2155)
